Organism: Roseiarcus fermentans. Proteins placed by automatic annotation (unreviewed entries).

Sub-pathway: AMP from IMP
Step 1 of 2: adenylosuccinate synthase (EC 6.3.4.4). Genes: purA (DFR50_14520, A0A366ELJ1)
  IMP + L-aspartate + GTP = N(6)-(1,2-dicarboxyethyl)-AMP + GDP + phosphate + 2 H(+) [RHEA:15753]
Step 2 of 2: adenylosuccinate lyase (EC 4.3.2.2). Genes: DFR50_12267 (A0A366F5J1)
  (2S)-2-[5-amino-1-(5-phospho-beta-D-ribosyl)imidazole-4-carboxamido]succinate = 5-amino-1-(5-phospho-beta-D-ribosyl)imidazole-4-carboxamide + fumarate [RHEA:23920]
  N(6)-(1,2-dicarboxyethyl)-AMP = fumarate + AMP [RHEA:16853]

Pathway: AMP biosynthesis via de novo pathway (purine metabolism) in Roseiarcus fermentans.
